Pyrimidine metabolism in Streptomyces davawensis JCM 4913
Subsystem of EMBL GEMs Streptomyces davawensis JCM 4913, a genome-scale metabolic model of Streptomyces davawensis JCM 4913. It holds 4 reactions and 3 genes.
The model file names no subsystems; reactions are grouped by the subsystem or pathway that their identifiers have in BiGG, VMH, KEGG or MetaCyc, so a group may be only a fragment of its pathway.

- CTP + H+ + H2O => Ammonium + UTP in the cytosol. DCTP deaminase (EC 3.5.4.13), encoded by WP_015658996.1.
- Cytidine + ITP => CMP + H+ + IDP in the cytosol. ITP:cytidine 5'-phosphotransferase (EC 2.7.1.48), encoded by WP_015655721.1.
- DUMP + H+ + 5,10-Methylenetetrahydrofolate + Nicotinamide adenine dinucleotide phosphate - reduced => DTMP + Nicotinamide adenine dinucleotide phosphate + 5,6,7,8-Tetrahydrofolate in the cytosol. Thymidylate synthase (FAD dependent) (EC 2.1.1.148), encoded by WP_015657476.1.
- ITP + Uridine => H+ + IDP + UMP in the cytosol. Uridine kinase (ITP:Uridine) (EC 2.7.1.48), encoded by WP_015655721.1.